Lipid metabolism > lipid degradation > fatty acid degradation > auxiliary degradation activities > dienoyl-CoA isomerase
Carica papaya, MapMan bin assignment (PLAZA 5.0)

Identifier: 5.7.3.5.2
Parent bin: Lipid metabolism > lipid degradation > fatty acid degradation > auxiliary degradation activities

Genes assigned to this bin (1):
- Cpa.g.sc99.61
